Glycerol fermentation in Aspergillus awamori

Class: Polyol metabolism. Proteins placed by automatic annotation (unreviewed entries).

Sub-pathway: glycerone phosphate from glycerol (oxidative route)
Step 2 of 2: glycerone kinase (EC 2.7.1.29); triokinase (EC 2.7.1.28). Genes: AAWM_01947 (A0A401KIP5)
  dihydroxyacetone + ATP = dihydroxyacetone phosphate + ADP + H(+) [RHEA:15773]
  D-glyceraldehyde + ATP = D-glyceraldehyde 3-phosphate + ADP + H(+) [RHEA:13941]
